AGORA2 Odoribacter splanchnicus ERR1203973: Glycolysis/gluconeogenesis
Organism: Odoribacter splanchnicus ERR1203973
22 reactions and 27 genes.
Reactions are grouped by the subsystem they have in other AGORA2 strains.

1. Acetyl Coenzyme A Synthetase (ACS), EC 6.2.1.1
   Acetate + ATP + CoA -> Acetyl-CoA + AMP + Diphosphate  (cytoplasm)

2. Enolase (ENO), EC 4.2.1.11
   D-Glycerate 2-phosphate <-> H2O + Phosphoenolpyruvate  (cytoplasm)
   Genes: ERR1203973.contigs.RAST.CDS.2563

3. Pyruvate Kinase (PYK), EC 2.7.1.40
   ADP + H+ + Phosphoenolpyruvate -> ATP + Pyruvate  (cytoplasm)
   Genes: ERR1203973.contigs.RAST.CDS.1014

4. Pyruvate,phosphate dikinase. (PPDK), EC 2.7.9.1
   ATP + phosphate + Pyruvate -> AMP + H+ + Phosphoenolpyruvate + Diphosphate  (cytoplasm)
   Genes: ERR1203973.contigs.RAST.CDS.1819

5. phosphoenolpyruvate synthase (PPS), EC 2.7.9.2
   ATP + H2O + Pyruvate -> AMP + 2 H+ + Phosphoenolpyruvate + phosphate  (cytoplasm)
   Genes: ERR1203973.contigs.RAST.CDS.1692

6. aldose 1-epimerase (glucose), reversible (GALM1r), EC 5.1.3.3
   beta D-glucose <-> D-glucose  (cytoplasm)
   Genes: ERR1203973.contigs.RAST.CDS.889 or ERR1203973.contigs.RAST.CDS.2254 or ERR1203973.contigs.RAST.CDS.1757 or ERR1203973.contigs.RAST.CDS.3965

7. Hexokinase (D-Glucose:ATP) (HEX1), EC 2.7.1.1, 2.7.1.2
   ATP + D-glucose -> ADP + D-Glucose 6-phosphate + H+  (cytoplasm)
   Genes: ERR1203973.contigs.RAST.CDS.213 or ERR1203973.contigs.RAST.CDS.3116

8. alpha-D-Glucose 6-phosphate ketol-isomerase (G6PI), EC 5.3.1.9
   D-Glucose 6-phosphate <-> beta-D-glucose 6-phosphate  (cytoplasm)
   Genes: ERR1203973.contigs.RAST.CDS.1706

9. beta-D-Glucose 6-phosphate ketol-isomerase (G6PI3), EC 5.3.1.9
   beta-D-glucose 6-phosphate <-> D-Fructose 6-phosphate  (cytoplasm)
   Genes: ERR1203973.contigs.RAST.CDS.1706

10. Phosphofructokinase (PFK), EC 2.7.1.11
   ATP + D-Fructose 6-phosphate -> ADP + D-Fructose 1,6-bisphosphate + H+  (cytoplasm)
   Genes: ERR1203973.contigs.RAST.CDS.2381 or ERR1203973.contigs.RAST.CDS.1707 or ERR1203973.contigs.RAST.CDS.611

11. Fructose-Bisphosphate Aldolase (FBA), EC 4.1.2.13
   D-Fructose 1,6-bisphosphate <-> Dihydroxyacetone phosphate + Glyceraldehyde 3-phosphate  (cytoplasm)
   Genes: ERR1203973.contigs.RAST.CDS.3520 or ERR1203973.contigs.RAST.CDS.1146

12. Triose-Phosphate Isomerase (TPI), EC 5.3.1.1
   Dihydroxyacetone phosphate <-> Glyceraldehyde 3-phosphate  (cytoplasm)
   Genes: ERR1203973.contigs.RAST.CDS.2896

13. Glyceraldehyde-3-Phosphate Dehydrogenase (GAPD), EC 1.2.1.12, 1.2.1.59
   Glyceraldehyde 3-phosphate + NAD+ + phosphate <-> 3-Phospho-D-glyceroyl phosphate + H+ + NADH  (cytoplasm)
   Genes: ERR1203973.contigs.RAST.CDS.1739 or ERR1203973.contigs.RAST.CDS.1738

14. Phosphoglycerate Kinase (PGK), EC 2.7.2.3
   3-Phospho-D-glycerate + ATP <-> 3-Phospho-D-glyceroyl phosphate + ADP  (cytoplasm)
   Genes: ERR1203973.contigs.RAST.CDS.3570

15. Fructose-Bisphosphatase (FBP), EC 3.1.3.11
   D-Fructose 1,6-bisphosphate + H2O -> D-Fructose 6-phosphate + phosphate  (cytoplasm)
   Genes: ERR1203973.contigs.RAST.CDS.2747

16. Glucose-6-Phosphate Isomerase (PGI), EC 5.3.1.9
   D-Glucose 6-phosphate <-> D-Fructose 6-phosphate  (cytoplasm)
   Genes: ERR1203973.contigs.RAST.CDS.1706

17. phosphoglucomutase (PGMT2), EC 5.4.2.2
   beta D-Glucose 1-phosphate <-> beta-D-glucose 6-phosphate  (cytoplasm)
   Genes: ERR1203973.contigs.RAST.CDS.301

18. Phosphoglucomutase (PGMT), EC 5.4.2.2, 5.4.2.5, 5.4.2.8
   D-Glucose 1-phosphate <-> D-Glucose 6-phosphate  (cytoplasm)
   Genes: ERR1203973.contigs.RAST.CDS.954

19. ATPD-glucose 6-phosphotransferase (HEXb), EC 2.7.1.1
   ATP + beta D-glucose -> ADP + beta-D-glucose 6-phosphate + H+  (cytoplasm)
   Genes: ERR1203973.contigs.RAST.CDS.3116 or ERR1203973.contigs.RAST.CDS.213

20. pyruvate dehydrogenase (dihydrolipoamide dehydrogenase) (PDHc), EC 1.8.1.4
   dihydrolipoamide + NAD+ -> H+ + lipoamide + NADH  (cytoplasm)
   Genes: ERR1203973.contigs.RAST.CDS.3093 or ERR1203973.contigs.RAST.CDS.3093 or ERR1203973.contigs.RAST.CDS.3225

21. Phosphofructokinase (PFK_2), EC 2.7.1.11
   ATP + D-Tagatose 6-phosphate -> ADP + H+ + D-Tagatose 1,6-biphosphate  (cytoplasm)
   Genes: ERR1203973.contigs.RAST.CDS.2381 or ERR1203973.contigs.RAST.CDS.1707 or ERR1203973.contigs.RAST.CDS.611

22. Phosphoglycerate Mutase (PGM), EC 5.4.2.1, 5.4.2.11, 5.4.2.12
   D-Glycerate 2-phosphate <-> 3-Phospho-D-glycerate  (cytoplasm)
   Genes: ERR1203973.contigs.RAST.CDS.1145 or ERR1203973.contigs.RAST.CDS.2260

Genes: ERR1203973.contigs.RAST.CDS.2563, ERR1203973.contigs.RAST.CDS.3520, ERR1203973.contigs.RAST.CDS.1146, ERR1203973.contigs.RAST.CDS.2747, ERR1203973.contigs.RAST.CDS.1706, ERR1203973.contigs.RAST.CDS.889, ERR1203973.contigs.RAST.CDS.2254, ERR1203973.contigs.RAST.CDS.1757, ERR1203973.contigs.RAST.CDS.3965, ERR1203973.contigs.RAST.CDS.1739, ERR1203973.contigs.RAST.CDS.1738, ERR1203973.contigs.RAST.CDS.213, ERR1203973.contigs.RAST.CDS.3116, ERR1203973.contigs.RAST.CDS.3093, ERR1203973.contigs.RAST.CDS.3225, ERR1203973.contigs.RAST.CDS.2381, ERR1203973.contigs.RAST.CDS.1707, ERR1203973.contigs.RAST.CDS.611, ERR1203973.contigs.RAST.CDS.3570, ERR1203973.contigs.RAST.CDS.1145, ERR1203973.contigs.RAST.CDS.2260, ERR1203973.contigs.RAST.CDS.954, ERR1203973.contigs.RAST.CDS.301, ERR1203973.contigs.RAST.CDS.1819, ERR1203973.contigs.RAST.CDS.1692, ERR1203973.contigs.RAST.CDS.1014, ERR1203973.contigs.RAST.CDS.2896